Fluorobenzoate degradation in Klebsiella africana
Subsystem of 2489010.4 (emmamglass/ProbioticsAndWomensHealth), a genome-scale metabolic model of Klebsiella africana. It holds 13 reactions and 9 genes.
The model file names no subsystems; reactions are grouped by the subsystem or pathway that their identifiers have in BiGG, VMH, KEGG or MetaCyc, so a group may be only a fragment of its pathway.
Identifiers like kpe:KPK_5347 are KEGG genes, often of other species, which seem to stand in for this genome's matching genes.

1. 5-fluoromuconolactone lactonohydrolase, EC 3.1.1.45
   5-Fluoromuconolactone + H2O <-> F- + 2 H+ + Maleylacetate  (cytosol)
   Genes: kpe:KPK_5347 or lgl:AO203_08880 or kpk:A593_07170

2. 4-fluoromuconolactone lactonohydrolase, EC 3.1.1.45
   4-Fluoromuconolactone + H2O <-> 2 H+ + F- + Maleylacetate  (cytosol)
   Genes: kpe:KPK_5347 or lgl:AO203_08880 or kpk:A593_07170

3. 4-fluorobenzoate,NADH:oxygen oxidoreductase (1,2-hydroxylating), EC 1.14.12.10
   4-Fluorobenzoate + NADH + O2 + H+ <-> 4-Fluorocyclohexadiene-cis,cis-1,2-diol-1-carboxylate + NAD  (cytosol)
   Genes: kqv:B8P98_13150 or kpz:KPNIH27_13585 or kpm:KPHS_28400

4. 4-Fluorocyclohexadiene-Cis,Cis-1,2-Diol-1-Carboxylate:Nad+Oxidoreductase (Decarboxylating), EC 1.3.1.25
   4-Fluorocyclohexadiene-cis,cis-1,2-diol-1-carboxylate + NAD <-> 4-Fluorocatechol + NADH + CO2  (cytosol)
   Genes: kvd:KR75_22145

5. 5-Fluorocyclohexadiene-Cis,Cis-1,2-Diol-1-Carboxylate:Nad+Oxidoreductase (Decarboxylating), EC 1.3.1.25
   5-Fluorocyclohexadiene-cis,cis-1,2-diol-1-carboxylate + NAD <-> NADH + CO2 + 4-Fluorocatechol  (cytosol)
   Genes: kvd:KR75_22145

6. 4-fluorocatechol:oxygen 1,2-oxidoreductase, EC 1.13.11.1
   O2 + 4-Fluorocatechol <-> 3-Fluoro-cis,cis-muconate + 2 H+  (cytosol)
   Genes: kpi:D364_09605

7. 2-fluorobenzoate,NADH:oxygen oxidoreductase (1,2-hydroxylating), EC 1.14.12.10
   2-Fluorobenzoate + NADH + O2 + H+ <-> 2-Fluorocyclohexadiene-cis,cis-1,2-diol-1-carboxylate + NAD  (cytosol)
   Genes: kqv:B8P98_13150 or kpz:KPNIH27_13585 or kpm:KPHS_28400

8. 3-fluorobenzoate,NADH:oxygen oxidoreductase (1,2-hydroxylating), EC 1.14.12.10
   3-Fluorobenzoate + NADH + O2 + H+ <-> 3-Fluorocyclohexadiene-cis,cis-1,2-diol-1-carboxylate + NAD  (cytosol)
   Genes: kqv:B8P98_13150 or kpz:KPNIH27_13585 or kpm:KPHS_28400

9. 3-Fluorocyclohexadiene-Cis,Cis-1,2-Diol-1-Carboxylate:Nad+Oxidoreductase (Decarboxylating), EC 1.3.1.25
   3-Fluorocyclohexadiene-cis,cis-1,2-diol-1-carboxylate + NAD <-> 3-Fluorocatechol + NADH + CO2  (cytosol)
   Genes: kvd:KR75_22145

10. 3-fluorocatechol:oxygen 1,2-oxidoreductase, EC 1.13.11.1
   O2 + 3-Fluorocatechol <-> 2-Fluoro-cis,cis-muconate + 2 H+  (cytosol)
   Genes: kpi:D364_09605

11. 2-fluorobenzoate,NADH:oxygen oxidoreductase (1,2-hydroxylating), EC 1.14.12.10
   NADH + O2 + H+ + 2-Fluorobenzoate <-> 6-Fluorocyclohexadiene-cis,cis-1,2-diol-1-carboxylate + NAD  (cytosol)
   Genes: kqv:B8P98_13150 or kpz:KPNIH27_13585 or kpm:KPHS_28400

12. 3-fluorobenzoate,NADH:oxygen oxidoreductase (1,2-hydroxylating), EC 1.14.12.10
   NADH + O2 + H+ + 3-Fluorobenzoate <-> 5-Fluorocyclohexadiene-cis,cis-1,2-diol-1-carboxylate + NAD  (cytosol)
   Genes: kqv:B8P98_13150 or kpz:KPNIH27_13585 or kpm:KPHS_28400

13. 4-fluoromuconolactone lyase (decyclizing), EC 5.5.1.1
   4-Fluoromuconolactone -> 3-Fluoro-cis,cis-muconate + H+  (cytosol)
   Genes: kpn:KPN_01875